# Mycolic acid biosynthesis - Sulfonitrofixus jiaomeiensis
KEGG pathway sji00074
Organism: Sulfonitrofixus jiaomeiensis (Prokaryotes > Bacteria > Campylobacterota > Sulfonitrofixus)
Derived from the reference map by orthology, which does not show that the pathway is active here.
Only part of this genome's gene assignments is listed here.
Class: Metabolism > Lipid metabolism

Mycolic acids are alpha-alkyl, beta-hydroxy long-chain fatty acids, which are essential components of the cell walls of mycobacteria and related bacteria such as Nocardia and Rhodococcus. The structures of mycolic acids are composed of a meromycolic chain and an alpha-branch. Functional groups and carbon chain lengths vary depending on the genus, species and strain levels of bacteria. Corynebacteria also synthesize mycolic acids, called corynomycolic acids, which are shorter and less modified than mycobacterial mycolic acids. In mycobacteria, the biosynthetic pathway starts with de novo synthesis and elongation of fatty acids by FAS I and FAS II, respectively. FAS II products undergo further elongation, desaturation and modification to produce meromycolic acids, while carboxylation of very-long-chain acyl-CoA further elongated by FAS I yields carboxyacyl-CoA (alpha-branch). Mycolic beta-ketoester formed by condensation of the activated meromycolic chain and the carboxylated acyl chain, upon reduction, leads to the mature mycolate, TMM (trehalose monomycolate). Mycolyltransferase (Ag85) then catalyzes the transfer of a mycolate from TMM to the cell wall arabinogalactan and to other TMMs to form mAGP and TDM (trehalose dimycolate), respectively.

Reactions:
Apo-[acyl-carrier protein] => Acyl-carrier protein. CoA + Apo-[acyl-carrier protein] <=> Adenosine 3',5'-bisphosphate + Acyl-carrier protein (R01625, EC 2.7.8.7). Catalysed by holo-[acyl-carrier protein] synthase: acpS (WCY20_05155).
